Phosphatidylethanolamine biosynthesis in Comamonas antarctica

Class: Phospholipid metabolism. Proteins placed by automatic annotation (unreviewed entries).

Sub-pathway: phosphatidylethanolamine from CDP-diacylglycerol
Step 2 of 2: phosphatidylserine decarboxylase (EC 4.1.1.65). Genes: psd (HUK68_11170, A0A6N1X3D5)
  a 1,2-diacyl-sn-glycero-3-phospho-L-serine + H(+) = a 1,2-diacyl-sn-glycero-3-phosphoethanolamine + CO2 [RHEA:20828]
